Lysine degradation - Trichosporon asahii var. asahii
KEGG pathway tasa00310
Organism: Trichosporon asahii var. asahii (Eukaryotes > Fungi > Basidiomycetes > Tremellomycetes)
The steps and any description are KEGG's general ones. This genome's genes are matched to them by orthology.
Class: Metabolism > Amino acid metabolism

## Lysine degradation, lysine => saccharopine => acetoacetyl-CoA (module M00032, partly present)
Step 1: L-Lysine => N6-(L-1,3-Dicarboxypropyl)-L-lysine. N6-(L-1,3-Dicarboxypropyl)-L-lysine + NADP+ + H2O <=> L-Lysine + 2-Oxoglutarate + NADPH + H+ (R00716, EC 1.5.1.8). Catalysed by alpha-aminoadipic semialdehyde synthase: A1Q1_07452.
Step 2: N6-(L-1,3-Dicarboxypropyl)-L-lysine <=> L-2-Aminoadipate 6-semialdehyde. N6-(L-1,3-Dicarboxypropyl)-L-lysine + NAD+ + H2O <=> L-Glutamate + L-2-Aminoadipate 6-semialdehyde + NADH + H+ (R02313, EC 1.5.1.9). Catalysed by alpha-aminoadipic semialdehyde synthase: A1Q1_07452.
Step 3: L-2-Aminoadipate 6-semialdehyde => L-2-Aminoadipate. L-2-Aminoadipate 6-semialdehyde + NAD+ + H2O <=> L-2-Aminoadipate + NADH + H+ (R03102, EC 1.2.1.31). Catalysed by aldehyde dehydrogenase family 7 member A1: A1Q1_08027. Alternatively: L-2-Aminoadipate 6-semialdehyde + NADP+ + H2O <=> L-2-Aminoadipate + NADPH + H+ (R03103, EC 1.2.1.31). Catalysed by aldehyde dehydrogenase family 7 member A1: A1Q1_08027.
Step 4: L-2-Aminoadipate <=> 2-Oxoadipate. Reaction R01939. No gene is listed for this step.
Step 5: 2-Oxoadipate + Enzyme N6-(lipoyl)lysine => [Dihydrolipoyllysine-residue succinyltransferase] S-glutaryldihydrolipoyllysine. 2-Oxoadipate + Enzyme N6-(lipoyl)lysine <=> [Dihydrolipoyllysine-residue succinyltransferase] S-glutaryldihydrolipoyllysine + CO2 (R01940, EC 1.2.4.-). Catalysed by 2-oxoadipate dehydrogenase E1 component: A1Q1_04236. Alternatively: 2-Oxoadipate + Thiamin diphosphate <=> 4-Carboxy-1-hydroxybutyryl-ThPP + CO2 (R13166, EC 1.2.4.-). Catalysed by 2-oxoadipate dehydrogenase E1 component: A1Q1_04236. Then: 4-Carboxy-1-hydroxybutyryl-ThPP + Enzyme N6-(lipoyl)lysine <=> [Dihydrolipoyllysine-residue succinyltransferase] S-glutaryldihydrolipoyllysine + Thiamin diphosphate (R13167, EC 1.2.4.-). Catalysed by 2-oxoadipate dehydrogenase E1 component: A1Q1_04236.
Step 6: [Dihydrolipoyllysine-residue succinyltransferase] S-glutaryldihydrolipoyllysine => Glutaryl-CoA. Glutaryl-CoA + Enzyme N6-(dihydrolipoyl)lysine <=> CoA + [Dihydrolipoyllysine-residue succinyltransferase] S-glutaryldihydrolipoyllysine (R02571, EC 2.3.1.61). Catalysed by 2-oxoglutarate dehydrogenase E2 component (dihydrolipoamide succinyltransferase): A1Q1_05138.
Alternative to steps 5-6: 2-Oxoadipate => Glutaryl-CoA. 2-Oxoadipate + CoA + NAD+ <=> Glutaryl-CoA + CO2 + NADH + H+ (R01933, EC 1.2.1.-). Catalysed by dihydrolipoyl dehydrogenase: A1Q1_08097; 2-oxoglutarate dehydrogenase E2 component (dihydrolipoamide succinyltransferase): A1Q1_05138; 2-oxoadipate dehydrogenase E1 component: A1Q1_04236.
Step 7: New starting compound: Enzyme N6-(dihydrolipoyl)lysine => Enzyme N6-(lipoyl)lysine. Enzyme N6-(dihydrolipoyl)lysine + NAD+ <=> Enzyme N6-(lipoyl)lysine + NADH + H+ (R07618, EC 1.8.1.4). Catalysed by dihydrolipoyl dehydrogenase: A1Q1_08097.
Step 8: From the product of step 6: Glutaryl-CoA => Crotonoyl-CoA. Glutaryl-CoA + Electron-transferring flavoprotein <=> Crotonoyl-CoA + Reduced electron-transferring flavoprotein + CO2 (R02488, EC 1.3.8.6). Catalysed by glutaryl-CoA dehydrogenase: A1Q1_06352, A1Q1_07372.
Step 9: Crotonoyl-CoA => (S)-3-Hydroxybutanoyl-CoA. (S)-3-Hydroxybutanoyl-CoA <=> Crotonoyl-CoA + H2O (R03026, EC 4.2.1.17). Catalysed by enoyl-CoA hydratase: A1Q1_02505.
Step 10: (S)-3-Hydroxybutanoyl-CoA <=> Acetoacetyl-CoA. (S)-3-Hydroxybutanoyl-CoA + NAD+ <=> Acetoacetyl-CoA + NADH + H+ (R01975, EC 1.1.1.35). Catalysed by 3-hydroxyacyl-CoA dehydrogenase: A1Q1_00338, A1Q1_03023, A1Q1_06701.

## Further reactions
5-Oxopentanoate <=> Glutarate. 5-Oxopentanoate + NAD+ + H2O <=> Glutarate + NADH + H+ (R02401, EC 1.2.1.20). Catalysed by succinate-semialdehyde dehydrogenase / glutarate-semialdehyde dehydrogenase: A1Q1_04834, A1Q1_06920.
Acetoacetyl-CoA => Acetyl-CoA. 2 Acetyl-CoA <=> CoA + Acetoacetyl-CoA (R00238, EC 2.3.1.9). Catalysed by acetyl-CoA C-acetyltransferase: A1Q1_05989.
L-Lysine => N6-(L-1,3-Dicarboxypropyl)-L-lysine. N6-(L-1,3-Dicarboxypropyl)-L-lysine + NAD+ + H2O <=> L-Lysine + 2-Oxoglutarate + NADH + H+ (R00715, EC 1.5.1.7). Catalysed by saccharopine dehydrogenase (NAD+, L-lysine forming): A1Q1_01558.
N6-(L-1,3-Dicarboxypropyl)-L-lysine <=> L-2-Aminoadipate 6-semialdehyde. N6-(L-1,3-Dicarboxypropyl)-L-lysine + NADP+ + H2O <=> L-Glutamate + L-2-Aminoadipate 6-semialdehyde + NADPH + H+ (R02315, EC 1.5.1.10). Catalysed by spermidine synthase / saccharopine dehydrogenase (NADP+, L-glutamate-forming): A1Q1_06672.
L-Pipecolate => (S)-2,3,4,5-Tetrahydropyridine-2-carboxylate. L-Pipecolate + Oxygen <=> (S)-2,3,4,5-Tetrahydropyridine-2-carboxylate + Hydrogen peroxide (R02204, EC 1.5.3.7). Catalysed by sarcosine oxidase / L-pipecolate oxidase: A1Q1_03372, A1Q1_06447, A1Q1_07975.
Protein lysine => Protein N6-methyl-L-lysine. Protein lysine + S-Adenosyl-L-methionine <=> Protein N6-methyl-L-lysine + S-Adenosyl-L-homocysteine (R03875, EC 2.1.1.354, 2.1.1.355, 2.1.1.359, 2.1.1.360). Catalysed by [histone H3]-lysine4 N-trimethyltransferase ASH1L: A1Q1_02180; [histone H3]-lysine9 N-trimethyltransferase SUV39H: A1Q1_02905; [histone H3]-lysine79 N-trimethyltransferase: A1Q1_01745; [histone H3]-lysine36 N-trimethyltransferase: A1Q1_01839.
Protein N6-methyl-L-lysine => Protein N6,N6-dimethyl-L-lysine. S-Adenosyl-L-methionine + Protein N6-methyl-L-lysine <=> S-Adenosyl-L-homocysteine + Protein N6,N6-dimethyl-L-lysine (R04866, EC 2.1.1.354, 2.1.1.355, 2.1.1.359, 2.1.1.360, 2.1.1.362). Catalysed by [histone H3]-lysine4 N-trimethyltransferase ASH1L: A1Q1_02180; [histone H3]-lysine9 N-trimethyltransferase SUV39H: A1Q1_02905; [histone H3]-lysine79 N-trimethyltransferase: A1Q1_01745; [histone H4]-N-methyl-L-lysine20 N-methyltransferase: A1Q1_07214; [histone H3]-lysine36 N-trimethyltransferase: A1Q1_01839.
Protein N6,N6-dimethyl-L-lysine => Protein N6,N6,N6-trimethyl-L-lysine. S-Adenosyl-L-methionine + Protein N6,N6-dimethyl-L-lysine <=> S-Adenosyl-L-homocysteine + Protein N6,N6,N6-trimethyl-L-lysine (R04867, EC 2.1.1.354, 2.1.1.355, 2.1.1.359, 2.1.1.360). Catalysed by [histone H3]-lysine4 N-trimethyltransferase ASH1L: A1Q1_02180; [histone H3]-lysine9 N-trimethyltransferase SUV39H: A1Q1_02905; [histone H3]-lysine79 N-trimethyltransferase: A1Q1_01745; [histone H3]-lysine36 N-trimethyltransferase: A1Q1_01839.
N6,N6,N6-Trimethyl-L-lysine => (3S)-3-Hydroxy-N6,N6,N6-trimethyl-L-lysine. N6,N6,N6-Trimethyl-L-lysine + 2-Oxoglutarate + Oxygen <=> (3S)-3-Hydroxy-N6,N6,N6-trimethyl-L-lysine + Succinate + CO2 (R03451, EC 1.14.11.8). Catalysed by trimethyllysine dioxygenase: A1Q1_04465.
4-Trimethylammoniobutanal => 4-Trimethylammoniobutanoate. 4-Trimethylammoniobutanal + NAD+ + H2O <=> 4-Trimethylammoniobutanoate + NADH + H+ (R03283, EC 1.2.1.3). Catalysed by aldehyde dehydrogenase (NAD+): A1Q1_00150, A1Q1_02261, A1Q1_02790, A1Q1_04064, A1Q1_04200, A1Q1_04835, A1Q1_05461; aldehyde dehydrogenase family 7 member A1: A1Q1_08027.
4-Trimethylammoniobutanoate => Carnitine. 4-Trimethylammoniobutanoate + 2-Oxoglutarate + Oxygen <=> Carnitine + Succinate + CO2 (R02397, EC 1.14.11.1). Catalysed by gamma-butyrobetaine dioxygenase: A1Q1_00176.
